# Cell wall organisation > hemicellulose > arabinogalactan

Organism: Petunia axillaris
Source: MapMan bin assignment (PLAZA 5.0)

Cell wall organisation > hemicellulose > arabinogalactan > biosynthesis (14):
Peaxi162Scf00235g00317 Peaxi162Scf00091g00013 Peaxi162Scf00129g00633 Peaxi162Scf00128g00135 Peaxi162Scf00069g02135 Peaxi162Scf00047g01821 Peaxi162Scf00027g00048 Peaxi162Scf00007g00828 Peaxi162Scf00078g01132 Peaxi162Scf00129g01539 Peaxi162Scf00662g00015 Peaxi162Scf00288g00815 Peaxi162Scf00660g00046 Peaxi162Scf00165g01724

Cell wall organisation > hemicellulose > arabinogalactan > modification (3):
Peaxi162Scf00118g01926, Peaxi162Scf00016g10134, Peaxi162Scf00548g00653

Identifier: 21.2.5
Parent bin: Cell wall organisation > hemicellulose
Child terms with annotated genes: Cell wall organisation > hemicellulose > arabinogalactan > biosynthesis (14); Cell wall organisation > hemicellulose > arabinogalactan > modification (3)
